A KEGG organism pathway
Organism: Oerskovia sp. KBS0722 (Prokaryotes > Bacteria > Actinomycetota > Oerskovia)
Derived from the reference map by orthology, which does not show that the pathway is active here.

Genes
FFI11_002845: epoxide hydrolase [K21159]

The pathway described above: Biosynthesis of enediyne antibiotics - Oerskovia sp. KBS0722
KEGG pathway oek01059
Class: Metabolism > Metabolism of terpenoids and polyketides
